Organism: Salinivirga cyanobacteriivorans L21-Spi-D4, genome GCF_001443605.1 (Bacteroidota); 2 of 2 orthologous groups of one pathway present.

- AdhE, Succinate-semialdehyde dehydrogenase (COG1012; EC 1.2.1.16): L21SP5_RS00235 (WP_057951368.1, 458 aa), L21SP5_RS02415 (WP_057951719.1, 455 aa), L21SP5_RS02770 (WP_205627969.1, 516 aa), L21SP5_RS02775 (WP_057951788.1, 543 aa)
- PutA, Proline dehydrogenase (COG0506; EC 1.5.5.2): L21SP5_RS07625 (WP_057954856.1, 388 aa)

Pathway or system: Proline degradation.
